MapMan bin: Nucleotide metabolism > purines > catabolism > NSH1-NSH2 nucleoside hydrolase heterodimer
Species: Medicago truncatula
Database: MapMan bin assignment (PLAZA 5.0)
Identifier: 6.1.5.3
Parent bin: Nucleotide metabolism > purines > catabolism
Child terms with annotated genes: Nucleotide metabolism > purines > catabolism > NSH1-NSH2 nucleoside hydrolase heterodimer > component NSH1 (1); Nucleotide metabolism > purines > catabolism > NSH1-NSH2 nucleoside hydrolase heterodimer > component NSH2 (2)

Nucleotide metabolism > purines > catabolism > NSH1-NSH2 nucleoside hydrolase heterodimer > component NSH1 (1):
- Medtr7g104270

Nucleotide metabolism > purines > catabolism > NSH1-NSH2 nucleoside hydrolase heterodimer > component NSH2 (2):
Medtr1g039400 Medtr1g039410
